Beta-alanine biosynthesis in Eudyptes sclateri

Class: Amino-acid biosynthesis. Proteins placed by automatic annotation (unreviewed entries).

Member: dihydropyrimidine dehydrogenase (NADP(+)) (EC 1.3.1.2). Genes: DPYD (FQV14_0006639, A0A8J4JKD7)
  5,6-dihydrouracil + NADP(+) = uracil + NADPH + H(+) [RHEA:18093]
  5,6-dihydrothymine + NADP(+) = thymine + NADPH + H(+) [RHEA:58284]
